Organism: Mus musculus (translated from human by orthology)

Regulation collected from pathway and interaction resources:
Foxp3 (Forkhead box protein P3) regulates transcription of [this gene product] [HTRIdb; PMID 20554955]
Binding partners, no direction known: Hif1an [HINT, HPRD; PMID 17636018, 33961781]

Target: Asb4
Identifier: Q9WV71
Protein name: Ankyrin repeat and SOCS box protein 4